Pathway: Chloroalkane and chloroalkene degradation - Staphylococcus carnosus subsp. carnosus
KEGG pathway sca00625
Organism: Staphylococcus carnosus subsp. carnosus (Prokaryotes > Bacteria > Bacilli > Staphylococcus)
Genes are placed on KEGG's reference pathway by orthology. The organism may not use every step.
Class: Metabolism > Xenobiotics biodegradation and metabolism

[Reactions]
- Chloroacetaldehyde => Chloroacetic acid. Chloroacetaldehyde + NAD+ + H2O <=> Chloroacetic acid + NADH + H+ (R05286, EC 1.2.1.3). Catalysed by aldehyde dehydrogenase (NAD+): SCA_1625, aldA (SCA_2103), aldA (SCA_2102).
- Chloroacetic acid => Glycolate. Chloroacetic acid + H2O <=> Glycolate + Hydrochloric acid (R05287, EC 3.8.1.2). Catalysed by 2-haloacid dehalogenase: SCA_2091.
- trans-3-Chloro-2-propene-1-ol => trans-3-Chloroallyl aldehyde. trans-3-Chloro-2-propene-1-ol + NAD+ <=> trans-3-Chloroallyl aldehyde + NADH + H+ (R05233, EC 1.1.1.1). Catalysed by alcohol dehydrogenase: SCA_2269.
- trans-3-Chloroallyl aldehyde => trans-3-Chloroacrylic acid. trans-3-Chloroallyl aldehyde + H2O <=> trans-3-Chloroacrylic acid + 2 H+ (R05237, EC 1.2.1.3). Catalysed by aldehyde dehydrogenase (NAD+): SCA_1625, aldA.
- cis-3-Chloro-2-propene-1-ol => cis-3-Chloroallyl aldehyde. cis-3-Chloro-2-propene-1-ol + NAD+ <=> cis-3-Chloroallyl aldehyde + NADH + H+ (R05234, EC 1.1.1.1). Catalysed by alcohol dehydrogenase: SCA_2269.
- cis-3-Chloroallyl aldehyde => cis-3-Chloroacrylic acid. cis-3-Chloroallyl aldehyde + H2O <=> cis-3-Chloroacrylic acid + 2 H+ (R05238, EC 1.2.1.3). Catalysed by aldehyde dehydrogenase (NAD+): SCA_1625, aldA.
